Pathway: Glyoxylate and dicarboxylate metabolism - Agromyces larvae
KEGG pathway alav00630
Organism: Agromyces larvae (Prokaryotes > Bacteria > Actinomycetota > Agromyces)
Genes are placed on KEGG's reference pathway by orthology. The organism may not use every step.
Class: Metabolism > Carbohydrate metabolism

Glyoxylate cycle (module M00012, complete in this genome)
1) Acetyl-CoA + Oxaloacetate <=> Citrate. Citrate + CoA <=> Acetyl-CoA + H2O + Oxaloacetate (R00351, EC 2.3.3.1). Catalysed by citrate synthase: MTO99_07735, MTO99_15710.
2) Citrate <=> cis-Aconitate. Citrate <=> cis-Aconitate + H2O (R01325, EC 4.2.1.3). Catalysed by aconitate hydratase: acnA (MTO99_05720).
3) cis-Aconitate <=> Isocitrate. Isocitrate <=> cis-Aconitate + H2O (R01900, EC 4.2.1.3). Catalysed by aconitate hydratase: acnA.
4) Isocitrate => Glyoxylate. Isocitrate <=> Succinate + Glyoxylate (R00479, EC 4.1.3.1). Catalysed by isocitrate/methylisocitrate lyase: aceA (MTO99_17525).
5) Acetyl-CoA + Glyoxylate <=> (S)-Malate. (S)-Malate + CoA <=> Acetyl-CoA + H2O + Glyoxylate (R00472, EC 2.3.3.9). Catalysed by malate synthase: aceB (MTO99_17530).
6) (S)-Malate <=> Oxaloacetate. (S)-Malate + NAD+ <=> Oxaloacetate + NADH + H+ (R00342, EC 1.1.1.37). Catalysed by malate dehydrogenase: MTO99_11265.

Further reactions
* Acetyl-CoA => Acetoacetyl-CoA. 2 Acetyl-CoA <=> CoA + Acetoacetyl-CoA (R00238, EC 2.3.1.9). Catalysed by acetyl-CoA C-acetyltransferase: MTO99_02285, MTO99_11600, MTO99_12795.
* Propanoyl-CoA => (S)-Methylmalonyl-CoA. ATP + Propanoyl-CoA + HCO3- <=> ADP + Orthophosphate + (S)-Methylmalonyl-CoA (R01859, EC 6.4.1.3). Catalysed by acetyl-CoA/propionyl-CoA/long-chain acyl-CoA carboxylase, biotin carboxylase, biotin carboxyl carrier protein: MTO99_01330; propionyl-CoA/long-chain acyl-CoA carboxylase carboxyl transferase subunit: MTO99_01370.
* 2-Phosphoglycolate => Glycolate. 2-Phosphoglycolate + H2O <=> Glycolate + Orthophosphate (R01334, EC 3.1.3.18). Catalysed by phosphoglycolate phosphatase: MTO99_15375.
* Glycolate + Oxygen <=> Glyoxylate + Hydrogen peroxide (R00475, EC 1.1.3.15). Catalysed by glycolate dehydrogenase FAD-linked subunit: MTO99_02535.
* Hydrogen peroxide => Oxygen. 2 Hydrogen peroxide <=> Oxygen + 2 H2O (R00009, EC 1.11.1.6). Catalysed by catalase: MTO99_12630.
* Glycine => L-Serine. 5,10-Methylenetetrahydrofolate + Glycine + H2O <=> Tetrahydrofolate + L-Serine (R00945, EC 2.1.2.1). Catalysed by glycine hydroxymethyltransferase: MTO99_09900.
* Glycine => Ammonia. Glycine + Tetrahydrofolate + NAD+ <=> 5,10-Methylenetetrahydrofolate + Ammonia + CO2 + NADH + H+ (R01221, EC 1.4.1.27). Catalysed by glycine cleavage system P protein (glycine dehydrogenase): gcvP (MTO99_07805); dihydrolipoyl dehydrogenase: lpdA (MTO99_04415), lpdA (MTO99_12895); glycine cleavage system T protein (aminomethyltransferase): gcvT (MTO99_07815); glycine cleavage system H protein: gcvH (MTO99_07810).
* 2-Oxoglutarate + Glyoxylate => 2-Hydroxy-3-oxoadipate. 2-Hydroxy-3-oxoadipate + CO2 <=> 2-Oxoglutarate + Glyoxylate (R00474, EC 2.2.1.5). Catalysed by multifunctional 2-oxoglutarate metabolism enzyme: MTO99_01785.
* Glycolate => Glyoxylate. Glycolate + Acceptor <=> Glyoxylate + Reduced acceptor (R00476, EC 1.1.99.14). Catalysed by glycolate dehydrogenase FAD-linked subunit: MTO99_02535.
* L-Glutamate => L-Glutamine. ATP + L-Glutamate + Ammonia <=> ADP + Orthophosphate + L-Glutamine (R00253, EC 6.3.1.2). Catalysed by glutamine synthetase: MTO99_04370, glnA (MTO99_04380).
* D-Glycerate => 2-Phospho-D-glycerate. D-Glycerate + ATP <=> 2-Phospho-D-glycerate + ADP (R08572, EC 2.7.1.165). Catalysed by glycerate 2-kinase: MTO99_19020.
* Acetate => Acetyl-CoA. ATP + Acetate + CoA <=> AMP + Diphosphate + Acetyl-CoA (R00235, EC 6.2.1.1). Catalysed by acetyl-CoA synthetase: acs (MTO99_00710), acs (MTO99_13515).
* 4-Hydroxy-2-oxoglutarate <=> Pyruvate + Glyoxylate (R00470, EC 4.1.3.42). Catalysed by 2-dehydro-3-deoxyphosphogluconate aldolase / (4S)-4-hydroxy-2-oxoglutarate aldolase: MTO99_04640, MTO99_08300.
* N-Formylderivatives => Formate. 10-Formyltetrahydrofolate + H2O <=> Formate + Tetrahydrofolate (R00944, EC 3.5.1.10). Catalysed by formyltetrahydrofolate deformylase: purU (MTO99_09925).
* meso-Tartaric acid <=> 2-Hydroxy-3-oxosuccinate. meso-Tartaric acid + NAD+ <=> 2-Hydroxy-3-oxosuccinate + NADH + H+ (R02545, EC 1.1.1.93). Catalysed by tartrate dehydrogenase/decarboxylase / D-malate dehydrogenase: MTO99_08435.
* (R,R)-Tartaric acid <=> 2-Hydroxy-3-oxosuccinate. (R,R)-Tartaric acid + NAD+ <=> 2-Hydroxy-3-oxosuccinate + NADH + H+ (R06180, EC 1.1.1.93). Catalysed by tartrate dehydrogenase/decarboxylase / D-malate dehydrogenase: MTO99_08435.

Modules complete in this genome
* Glyoxylate cycle (M00012)
* Glycine cleavage system (M00621)
